Chromatin organisation > nucleosome remodeling > other chromatin remodeling activities
Fragaria vesca, MapMan bin assignment (PLAZA 5.0)

Identifier: 12.4.8
Parent bin: Chromatin organisation > nucleosome remodeling
Child terms with annotated genes: Chromatin organisation > nucleosome remodeling > other chromatin remodeling activities > Rad54-like group (2); Chromatin organisation > nucleosome remodeling > other chromatin remodeling activities > SSO1653-like group (6); Chromatin organisation > nucleosome remodeling > other chromatin remodeling activities > Rad5/16-like group (6); Chromatin organisation > nucleosome remodeling > other chromatin remodeling activities > SMARCAL1-like group (2)

Chromatin organisation > nucleosome remodeling > other chromatin remodeling activities > Rad54-like group (2):
- FvH4_6g01581
- FvH4_2g06200

Chromatin organisation > nucleosome remodeling > other chromatin remodeling activities > SSO1653-like group (6):
- FvH4_6g26480
- FvH4_1g24690
- FvH4_7g26110
- FvH4_7g02950
- FvH4_2g21200
- FvH4_3g46101

Chromatin organisation > nucleosome remodeling > other chromatin remodeling activities > Rad5/16-like group (6):
FvH4_3g04580 FvH4_4g03180 FvH4_4g37270 FvH4_5g29290 FvH4_6g42970 FvH4_6g52660

Chromatin organisation > nucleosome remodeling > other chromatin remodeling activities > SMARCAL1-like group (2):
- FvH4_4g21690
- FvH4_5g14341
